Organism: Campylobacter sputorum subsp. sputorum. Proteins placed by automatic annotation (unreviewed entries).

Sub-pathway: 3-deoxy-D-manno-octulosonate from D-ribulose 5-phosphate
Step 2 of 3: 3-deoxy-8-phosphooctulonate synthase (EC 2.5.1.55). Genes: kdsA (NCTC12475_01207, A0A381DJW5)
  D-arabinose 5-phosphate + phosphoenolpyruvate + H2O = 3-deoxy-alpha-D-manno-2-octulosonate-8-phosphate + phosphate [RHEA:14053]

Pathway: 3-deoxy-D-manno-octulosonate biosynthesis (carbohydrate biosynthesis) in Campylobacter sputorum subsp. sputorum.
